Pathway: Folate biosynthesis - Ahrensia marina
KEGG pathway amax00790
Organism: Ahrensia marina (Prokaryotes > Bacteria > Alphaproteobacteria > Ahrensia)
Derived from the reference map by orthology, which does not show that the pathway is active here.
Class: Metabolism > Metabolism of cofactors and vitamins

Tetrahydrofolate biosynthesis, GTP => THF (module M00126, partly present):
Step 1: GTP => Formamidopyrimidine nucleoside triphosphate. GTP + H2O <=> Formamidopyrimidine nucleoside triphosphate (R00428, EC 3.5.4.16). Catalysed by GTP cyclohydrolase IA: folE (ABWH92_12025).
Step 2: Formamidopyrimidine nucleoside triphosphate => 2,5-Diaminopyrimidine nucleoside triphosphate. Formamidopyrimidine nucleoside triphosphate + H2O <=> 2,5-Diaminopyrimidine nucleoside triphosphate + Formate (R05046, EC 3.5.4.16). Catalysed by GTP cyclohydrolase IA: folE.
Step 3: 2,5-Diaminopyrimidine nucleoside triphosphate <=> 2,5-Diamino-6-(5'-triphosphoryl-3',4'-trihydroxy-2'-oxopentyl)-amino-4-oxopyrimidine (R05048, EC 3.5.4.16). Catalysed by GTP cyclohydrolase IA: folE.
Step 4: 2,5-Diamino-6-(5'-triphosphoryl-3',4'-trihydroxy-2'-oxopentyl)-amino-4-oxopyrimidine => 7,8-Dihydroneopterin 3'-triphosphate. 7,8-Dihydroneopterin 3'-triphosphate + H2O <=> 2,5-Diamino-6-(5'-triphosphoryl-3',4'-trihydroxy-2'-oxopentyl)-amino-4-oxopyrimidine (R04639, EC 3.5.4.16). Catalysed by GTP cyclohydrolase IA: folE.
Step 5: 7,8-Dihydroneopterin 3'-triphosphate => Dihydroneopterin phosphate. Reaction R04638. No gene is listed for this step.
Step 6: Dihydroneopterin phosphate => 7,8-Dihydroneopterin. Reaction R04621. No gene is listed for this step.
Step 7: 7,8-Dihydroneopterin => 6-(Hydroxymethyl)-7,8-dihydropterin. Reaction R03504. No gene is listed for this step.
Step 8: 6-(Hydroxymethyl)-7,8-dihydropterin => 6-Hydroxymethyl-7,8-dihydropterin diphosphate. Reaction R03503. No gene is listed for this step.
Step 9: From the product of step 7: 6-(Hydroxymethyl)-7,8-dihydropterin => Dihydropteroate. Reaction R03066. No gene is listed for this step.
Step 10: From the product of step 8: 6-Hydroxymethyl-7,8-dihydropterin diphosphate => Dihydropteroate. Reaction R03067. No gene is listed for this step.
Step 11: Dihydropteroate => Dihydrofolate. ATP + Dihydropteroate + L-Glutamate <=> ADP + Orthophosphate + Dihydrofolate (R02237, EC 6.3.2.12, 6.3.2.17). Catalysed by dihydrofolate synthase / folylpolyglutamate synthase: ABWH92_01640.
Step 12: Dihydrofolate <=> Tetrahydrofolate. Tetrahydrofolate + NAD+ <=> Dihydrofolate + NADH + H+ (R00936, EC 1.5.1.3). Catalysed by dihydrofolate reductase: ABWH92_11155. Alternatively: Tetrahydrofolate + NADP+ <=> Dihydrofolate + NADPH + H+ (R00939, EC 1.5.1.3). Catalysed by dihydrofolate reductase: ABWH92_11155.

Molybdenum cofactor biosynthesis, GTP => molybdenum cofactor (module M00880, partly present):
Step 1: GTP => (8S)-3',8-Cyclo-7,8-dihydroguanosine 5'-triphosphate. GTP + S-Adenosyl-L-methionine + Reduced acceptor <=> (8S)-3',8-Cyclo-7,8-dihydroguanosine 5'-triphosphate + 5'-Deoxyadenosine + L-Methionine + Acceptor (R09394, EC 4.1.99.22). Catalysed by GTP 3',8-cyclase: moaA (ABWH92_16400).
Step 2: (8S)-3',8-Cyclo-7,8-dihydroguanosine 5'-triphosphate => Precursor Z. (8S)-3',8-Cyclo-7,8-dihydroguanosine 5'-triphosphate + H2O <=> Precursor Z + Diphosphate (R11372, EC 4.6.1.17). Catalysed by cyclic pyranopterin monophosphate synthase: moaC (ABWH92_13510).
Step 3: Precursor Z => Molybdopterin. Precursor Z + 2 Thiocarboxy-[sulfur-carrier protein] <=> Molybdopterin + 2 Sulfur-carrier protein (R09395, EC 2.8.1.12). Catalysed by molybdopterin synthase catalytic subunit: ABWH92_09885.
Step 4: Molybdopterin => Adenylated molybdopterin. ATP + Molybdopterin <=> Diphosphate + Adenylated molybdopterin (R09726, EC 2.7.7.75). Catalysed by molybdopterin adenylyltransferase: moaB (ABWH92_00435).
Step 5: Adenylated molybdopterin => Molybdoenzyme molybdenum cofactor. Reaction R09735. No gene is listed for this step.

Further reactions:
* GTP => 2,5-Diamino-6-(5-phospho-D-ribosylamino)pyrimidin-4(3H)-one. GTP + 4 H2O <=> Formate + 2,5-Diamino-6-(5-phospho-D-ribosylamino)pyrimidin-4(3H)-one + 2 Orthophosphate (R00425, EC 3.5.4.25). Catalysed by 3,4-dihydroxy 2-butanone 4-phosphate synthase / GTP cyclohydrolase II: ribB (ABWH92_00325).
* Dihydrofolate <=> Folate. Dihydrofolate + NAD+ <=> Folate + NADH + H+ (R02235, EC 1.5.1.3). Catalysed by dihydrofolate reductase: ABWH92_11155.
* Folate => Tetrahydrofolate. Tetrahydrofolate + 2 NAD+ <=> Folate + 2 NADH + 2 H+ (R00937, EC 1.5.1.3). Catalysed by dihydrofolate reductase: ABWH92_11155.
* Tetrahydrofolate <=> THF-L-glutamate. ATP + Tetrahydrofolate + L-Glutamate <=> ADP + Orthophosphate + THF-L-glutamate (R00942, EC 6.3.2.17). Catalysed by dihydrofolate synthase / folylpolyglutamate synthase: ABWH92_01640.
* Folate => Tetrahydrofolate. Tetrahydrofolate + 2 NADP+ <=> Folate + 2 NADPH + 2 H+ (R00940, EC 1.5.1.3). Catalysed by dihydrofolate reductase: ABWH92_11155.
* Dihydrofolate <=> Folate. Dihydrofolate + NADP+ <=> Folate + NADPH + H+ (R02236, EC 1.5.1.3). Catalysed by dihydrofolate reductase: ABWH92_11155.
* 4a-Hydroxytetrahydrobiopterin => Dihydrobiopterin. 4a-Hydroxytetrahydrobiopterin <=> Dihydrobiopterin + H2O (R04734, EC 4.2.1.96). Catalysed by 4a-hydroxytetrahydrobiopterin dehydratase: ABWH92_04170.
* 7,8-Dihydrobiopterin => Tetrahydrobiopterin. Tetrahydrobiopterin + NADP+ <=> 7,8-Dihydrobiopterin + NADPH + H+ (R11765, EC 1.5.1.3). Catalysed by dihydrofolate reductase: ABWH92_11155.
* Molybdoenzyme molybdenum cofactor => Guanylyl molybdenum cofactor. Molybdoenzyme molybdenum cofactor + GTP <=> Guanylyl molybdenum cofactor + Diphosphate (R11581, EC 2.7.7.77). Catalysed by molybdenum cofactor guanylyltransferase: ABWH92_18385.
* Molybdoenzyme molybdenum cofactor => Cytidylyl molybdenum cofactor. Molybdoenzyme molybdenum cofactor + CTP <=> Cytidylyl molybdenum cofactor + Diphosphate (R11582, EC 2.7.7.76). Catalysed by molybdenum cofactor cytidylyltransferase: ABWH92_18310.
* THF-polyglutamate <=> THF-polyglutamate. ATP + THF-polyglutamate(n) + L-Glutamate <=> ADP + Orthophosphate + THF-polyglutamate(n+1) (R04241, EC 6.3.2.17). Catalysed by dihydrofolate synthase / folylpolyglutamate synthase: ABWH92_01640.
